Protein translocation > endoplasmic reticulum > co-translational insertion system
Oropetium thomaeum, MapMan bin assignment (PLAZA 5.0)

Identifier: 23.3.1
Parent bin: Protein translocation > endoplasmic reticulum
Child terms with annotated genes: Protein translocation > endoplasmic reticulum > co-translational insertion system > SRP (signal recognition particle) complex (10); Protein translocation > endoplasmic reticulum > co-translational insertion system > SRP (signal recognition particle) receptor complex (2); Protein translocation > endoplasmic reticulum > co-translational insertion system > Sec61 subcomplex (9); Protein translocation > endoplasmic reticulum > co-translational insertion system > accessory component Sec62 (1); Protein translocation > endoplasmic reticulum > co-translational insertion system > accessory component Sec63 (1); Protein translocation > endoplasmic reticulum > co-translational insertion system > accessory component TPR7 (2)

Protein translocation > endoplasmic reticulum > co-translational insertion system > SRP (signal recognition particle) complex (10):
Ot_Chr2_gn32763, Ot_Chr5_g03489, Ot_Chr7_gn37930, Ot_Chr6_g26306, Ot_Chr6_g01737, Ot_Chr3_g12672, Ot_Un131_g26980, Ot_Chr2_g16013, Ot_Chr7_g09506, Ot_Chr3_g13041

Protein translocation > endoplasmic reticulum > co-translational insertion system > SRP (signal recognition particle) receptor complex (2):
Ot_Chr5_g03728, Ot_Chr9_gn39288

Protein translocation > endoplasmic reticulum > co-translational insertion system > Sec61 subcomplex (9):
Ot_Chr10_g21902, Ot_Chr1_g11469, Ot_Chr1_g18376, Ot_Chr2_g28239, Ot_Chr2_gn32317, Ot_Chr2_gn32851, Ot_Chr3_g23948, Ot_Chr4_g27511, Ot_Chr4_gn35195

Protein translocation > endoplasmic reticulum > co-translational insertion system > accessory component Sec62 (1):
Ot_Chr1_g11109

Protein translocation > endoplasmic reticulum > co-translational insertion system > accessory component Sec63 (1):
Ot_Chr6_g08946

Protein translocation > endoplasmic reticulum > co-translational insertion system > accessory component TPR7 (2):
Ot_Chr2_g06706, Ot_Chr7_g09507
